Organism: Xiphorhynchus elegans. Proteins placed by automatic annotation (unreviewed entries).

Member: 4-hydroxybenzoate polyprenyltransferase (EC 2.5.1.39). Genes: Ubiad1 (XIPELE_R05576, A0A7L3PWP8)
  menadiol + (2E,6E,10E)-geranylgeranyl diphosphate = menaquinol-4 + diphosphate [RHEA:74083]
  all-trans-decaprenyl diphosphate + 4-hydroxybenzoate = 4-hydroxy-3-(all-trans-decaprenyl)benzoate + diphosphate [RHEA:44564]

Pathway: menaquinone biosynthesis (quinol/quinone metabolism) in Xiphorhynchus elegans.
